A KEGG organism pathway
Organism: Paraperibacillus esterisolvens (Prokaryotes > Bacteria > Bacilli > Paraperibacillus)
Genes are placed on KEGG's reference pathway by orthology. The organism may not use every step.
Only part of this genome's gene assignments is listed here.

Reactions
L-Tyrosine => L-Tyrosyl-tRNA(Tyr). ATP + L-Tyrosine + tRNA(Tyr) <=> AMP + Diphosphate + L-Tyrosyl-tRNA(Tyr) (R02918, EC 6.1.1.1). Catalysed by tyrosyl-tRNA synthetase: tyrS (V1501_11970), tyrS (V1501_16630).
L-Arginine => L-Arginyl-tRNA(Arg). ATP + L-Arginine + tRNA(Arg) <=> AMP + Diphosphate + L-Arginyl-tRNA(Arg) (R03646, EC 6.1.1.19). Catalysed by arginyl-tRNA synthetase: argS (V1501_11340), argS (V1501_20570).
L-Asparagine => L-Asparaginyl-tRNA(Asn). ATP + L-Asparagine + tRNA(Asn) <=> AMP + Diphosphate + L-Asparaginyl-tRNA(Asn) (R03648, EC 6.1.1.22). Catalysed by asparaginyl-tRNA synthetase: asnS (V1501_13585).
L-Asparaginyl-tRNA(Asn) => L-Aspartyl-tRNA(Asn). L-Asparaginyl-tRNA(Asn) + L-Glutamate + Orthophosphate + ADP <=> L-Aspartyl-tRNA(Asn) + L-Glutamine + ATP + H2O (R04212, EC 6.3.5.6). Catalysed by aspartyl-tRNA(Asn)/glutamyl-tRNA(Gln) amidotransferase subunit A: V1501_11655; aspartyl-tRNA(Asn)/glutamyl-tRNA(Gln) amidotransferase subunit B: gatB (V1501_02315); aspartyl-tRNA(Asn)/glutamyl-tRNA(Gln) amidotransferase subunit C: gatC (V1501_02305).
L-Cysteine => L-Cysteinyl-tRNA(Cys). ATP + L-Cysteine + tRNA(Cys) <=> AMP + Diphosphate + L-Cysteinyl-tRNA(Cys) (R03650, EC 6.1.1.16). Catalysed by cysteinyl-tRNA synthetase: cysS (V1501_00565).
L-Glutamate => L-Glutamyl-tRNA(Gln). ATP + L-Glutamate + tRNA(Gln) <=> AMP + Diphosphate + L-Glutamyl-tRNA(Gln) (R03651, EC 6.1.1.24). Catalysed by nondiscriminating glutamyl-tRNA synthetase: gltX (V1501_00555).
L-Glutamine => Glutaminyl-tRNA. ATP + L-Glutamine + tRNA(Gln) <=> AMP + Diphosphate + Glutaminyl-tRNA (R03652, EC 6.1.1.18). Catalysed by glutaminyl-tRNA synthetase: V1501_08720.
Glutaminyl-tRNA => L-Glutamyl-tRNA(Gln). Glutaminyl-tRNA + L-Glutamate + Orthophosphate + ADP <=> L-Glutamyl-tRNA(Gln) + L-Glutamine + ATP + H2O (R03905, EC 6.3.5.7). Catalysed by aspartyl-tRNA(Asn)/glutamyl-tRNA(Gln) amidotransferase subunit A: V1501_11655; aspartyl-tRNA(Asn)/glutamyl-tRNA(Gln) amidotransferase subunit B: gatB; aspartyl-tRNA(Asn)/glutamyl-tRNA(Gln) amidotransferase subunit C: gatC.
Glycine => Glycyl-tRNA(Gly). ATP + Glycine + tRNA(Gly) <=> AMP + Diphosphate + Glycyl-tRNA(Gly) (R03654, EC 6.1.1.14). Catalysed by glycyl-tRNA synthetase alpha chain: glyQ (V1501_14955); glycyl-tRNA synthetase beta chain: glyS (V1501_14950).
L-Histidine => L-Histidyl-tRNA(His). ATP + L-Histidine + tRNA(His) <=> AMP + Diphosphate + L-Histidyl-tRNA(His) (R03655, EC 6.1.1.21). Catalysed by histidyl-tRNA synthetase: hisS (V1501_15365).
L-Isoleucine => L-Isoleucyl-tRNA(Ile). ATP + L-Isoleucine + tRNA(Ile) <=> AMP + Diphosphate + L-Isoleucyl-tRNA(Ile) (R03656, EC 6.1.1.5). Catalysed by isoleucyl-tRNA synthetase: ileS (V1501_06985).
L-Leucine => L-Leucyl-tRNA. ATP + L-Leucine + tRNA(Leu) <=> AMP + Diphosphate + L-Leucyl-tRNA (R03657, EC 6.1.1.4). Catalysed by leucyl-tRNA synthetase: leuS (V1501_16875).
L-Lysine => L-Lysyl-tRNA. ATP + L-Lysine + tRNA(Lys) <=> AMP + Diphosphate + L-Lysyl-tRNA (R03658, EC 6.1.1.6). Catalysed by lysyl-tRNA synthetase, class II: lysS (V1501_00430), lysS (V1501_18675).
L-Methionyl-tRNA + 10-Formyltetrahydrofolate <=> Tetrahydrofolate + N-Formylmethionyl-tRNA (R03940, EC 2.1.2.9). Catalysed by methionyl-tRNA formyltransferase: fmt (V1501_07095).
L-Phenylalanine => L-Phenylalanyl-tRNA(Phe). ATP + L-Phenylalanine + tRNA(Phe) <=> AMP + Diphosphate + L-Phenylalanyl-tRNA(Phe) (R03660, EC 6.1.1.20). Catalysed by phenylalanyl-tRNA synthetase alpha chain: pheS (V1501_16165); phenylalanyl-tRNA synthetase beta chain: pheT (V1501_16160).
L-Proline => L-Prolyl-tRNA(Pro). ATP + L-Proline + tRNA(Pro) <=> AMP + Diphosphate + L-Prolyl-tRNA(Pro) (R03661, EC 6.1.1.15). Catalysed by prolyl-tRNA synthetase: proS (V1501_01080).
L-Serine => L-Seryl-tRNA(Ser). ATP + L-Serine + tRNA(Ser) <=> AMP + Diphosphate + L-Seryl-tRNA(Ser) (R03662, EC 6.1.1.11). Catalysed by seryl-tRNA synthetase: serS (V1501_00085).
L-Threonine => L-Threonyl-tRNA(Thr). ATP + L-Threonine + tRNA(Thr) <=> AMP + Diphosphate + L-Threonyl-tRNA(Thr) (R03663, EC 6.1.1.3). Catalysed by threonyl-tRNA synthetase: thrS (V1501_16225), thrS (V1501_16230).
L-Aspartate => L-Aspartyl-tRNA(Asp). tRNA(Asp) + L-Aspartate + ATP <=> L-Aspartyl-tRNA(Asp) + Diphosphate + AMP (R05577, EC 6.1.1.12). Catalysed by aspartyl-tRNA synthetase: aspS (V1501_15360).
L-Glutamate => L-Glutamyl-tRNA(Glu). tRNA(Glu) + L-Glutamate + ATP <=> L-Glutamyl-tRNA(Glu) + Diphosphate + AMP (R05578, EC 6.1.1.24). Catalysed by nondiscriminating glutamyl-tRNA synthetase: gltX.
L-Serine => L-Seryl-tRNA(Sec). ATP + L-Serine + tRNA(Sec) <=> AMP + Diphosphate + L-Seryl-tRNA(Sec) (R08218, EC 6.1.1.11). Catalysed by seryl-tRNA synthetase: serS.
L-Seryl-tRNA(Sec) => L-Selenocysteinyl-tRNA(Sec). L-Seryl-tRNA(Sec) + Selenophosphoric acid <=> L-Selenocysteinyl-tRNA(Sec) + Orthophosphate (R08219, EC 2.9.1.1). Catalysed by L-seryl-tRNA(Ser) seleniumtransferase: selA (V1501_10350).

Other genes on the map
V1501_16020: tRNA-Arg [K14219]
V1501_17075: tRNA-Ile [K14227]

The pathway described above: Aminoacyl-tRNA biosynthesis - Paraperibacillus esterisolvens
KEGG pathway pest00970
Class: Genetic Information Processing > Translation
